DNA damage response > base excision repair (BER) > bifunctional glycosylase-lyase and endonuclease (NTH)
Setaria italica, MapMan bin assignment (PLAZA 5.0)

Identifier: 14.5.11
Parent bin: DNA damage response > base excision repair (BER)

Genes assigned to this bin (1):
- Seita.8G104300
